# SNARE interactions in vesicular transport - Amphiura filiformis
KEGG pathway afil04130
Organism: Amphiura filiformis (Eukaryotes > Animals > other Deuterostomes > Echinoderms)
Genes are placed on KEGG's reference pathway by orthology. The organism may not use every step.
Only part of this genome's gene assignments is listed here.
Class: Genetic Information Processing > Folding, sorting and degradation

Interactions and regulation (reference wiring, genes placed by orthology)
Key: -> activation, -| inhibition, => induced expression, =| repressed expression, --- binding, -+- dissociation, ..> indirect effect, -/- lost interaction, ... state change.
140156768 [VAMP2]/140168570 [VAMP2] -> 140150839 [STX1A]
140138883 [VAMP4] -> 140150839 [STX1A]
140138883 [VAMP4] -> the complex of 140135897 [STX16] + 140138711 [STX6]
140137715 [SEC22] -> the complex of 140162559 [SEC20] + 140159024 [USE1] + 140148162 [STX18]

Genes
140150839: syntaxin 1A [K04560]
140135897: syntaxin 16 [K08489]
140152706: syntaxin 5 [K08490]
140153309: syntaxin 17 [K08491]
140148162: syntaxin 18 [K08492]
140154730: Golgi SNAP receptor complex member 1 [K08495]
140167989: Golgi SNAP receptor complex member 2 [K08496]
140162559: protein transport protein SEC20 [K08497]
140138711: syntaxin 6 [K08498]
140159024: unconventional SNARE in the endoplasmic reticulum protein 1 [K08507]
140164279: synaptosomal-associated protein 29 [K08509]
140171137: vesicle-associated membrane protein 8 [K08512]
140138883: vesicle-associated membrane protein 4 [K08513]
140148400: synaptobrevin homolog YKT6 [K08516]
140137715: vesicle transport protein SEC22 [K08517]
140156768: vesicle-associated membrane protein 3-like isoform X1 [K13504]
140168570: vesicle-associated membrane protein 3-like [K13504]
